Glyoxylate cycle in Wallemia hederae

Class: Carbohydrate metabolism. Proteins placed by automatic annotation (unreviewed entries).

Sub-pathway: (S)-malate from isocitrate
Step 2 of 2: malate synthase (EC 2.3.3.9). Genes: E3P99_00894 (A0A4T0FUH3)
  glyoxylate + acetyl-CoA + H2O = (S)-malate + CoA + H(+) [RHEA:18181]
